Ubiquinone biosynthesis in Hydrogenophaga borbori

Class: Cofactor biosynthesis. Proteins placed by automatic annotation (unreviewed entries).

Member: 4-hydroxybenzoate polyprenyltransferase (EC 2.5.1.39). Genes: ubiA (DY262_14325, A0A372EHF2)
  all-trans-octaprenyl diphosphate + 4-hydroxybenzoate = 4-hydroxy-3-(all-trans-octaprenyl)benzoate + diphosphate [RHEA:27782]
Member: 2-methoxy-6-polyprenyl-1,4-benzoquinol methylase (EC 2.1.1.201); demethylmenaquinone methyltransferase (EC 2.1.1.163). Genes: ubiE (DY262_07490, A0A372ELR4)
  a 2-methoxy-6-(all-trans-polyprenyl)benzene-1,4-diol + S-adenosyl-L-methionine = a 5-methoxy-2-methyl-3-(all-trans-polyprenyl)benzene-1,4-diol + S-adenosyl-L-homocysteine + H(+) [RHEA:28286]
  a 2-demethylmenaquinol + S-adenosyl-L-methionine = a menaquinol + S-adenosyl-L-homocysteine + H(+) [RHEA:42640]
Member: 3-demethylubiquinol 3-O-methyltransferase (EC 2.1.1.64); 2-polyprenyl-6-hydroxyphenol methylase (EC 2.1.1.222). Genes: ubiG (DY262_03460, A0A372EMF8)
  a 3-demethylubiquinol + S-adenosyl-L-methionine = a ubiquinol + S-adenosyl-L-homocysteine + H(+) [RHEA:44380]
  a 3-(all-trans-polyprenyl)benzene-1,2-diol + S-adenosyl-L-methionine = a 2-methoxy-6-(all-trans-polyprenyl)phenol + S-adenosyl-L-homocysteine + H(+) [RHEA:31411]
Member: 3-demethoxyubiquinol 3-hydroxylase (EC 1.14.99.60). Genes: coq7 (DY262_08060, A0A372ELV0)
  a 5-methoxy-2-methyl-3-(all-trans-polyprenyl)benzene-1,4-diol + AH2 + O2 = a 3-demethylubiquinol + A + H2O [RHEA:50908]
Other members. Genes: ubiB (DY262_07475, A0A372ELJ6)
